# Protein homeostasis > ubiquitin-proteasome system > ubiquitin-fold protein deconjugation > ubiquitin deconjugation > UCH deubiquitinase activities > deubiquitinase (UCH1/2)

Organism: Erigeron canadensis
Source: MapMan bin assignment (PLAZA 5.0)

Genes assigned to this bin (1):
- ECA247G2996

Identifier: 19.2.3.1.3.1
Parent bin: Protein homeostasis > ubiquitin-proteasome system > ubiquitin-fold protein deconjugation > ubiquitin deconjugation > UCH deubiquitinase activities
